MapMan bin: External stimuli response > virus > tobamovirus multiplication > small GTPase (ARL8)
Species: Chara braunii
Database: MapMan bin assignment (PLAZA 5.0)
Identifier: 26.11.2.4
Parent bin: External stimuli response > virus > tobamovirus multiplication

Genes assigned to this bin (1):
- CBR_g41810
